# Smad1
Organism: Mus musculus (translated from human by orthology)
Identifier: P70340
Protein name: SMAD family member 1

Regulation collected from pathway and interaction resources:
Smurf1 inhibits Smad1 [HINT, HPRD, LMPID, Lit-BM-17, SIGNOR, SPIKE; PMID 14701756, 16611643, 17510966, 17676934, 19914168, 19917253, 21685363, 21708152, 22152476, 22670624, 24828823, 28881580, 15761153, 15221015, 15231748, 17289590, 27447855, 22298955]
Acvr1 (Activin receptor type-1) activates Smad1 [BEL-Large-Corpus, HPRD, HPRD-phos, PhosphoPoint, PhosphoSite, SIGNOR, SPIKE, SignaLink3, Wang, iPTMnet, phosphoELM; PMID 10085121, 19651622, 9136927, 9748228, 10583507, 10652350, 9335504, 11792802, 16189514, 18988627, 23331499]
Smurf2 (E3 ubiquitin-protein ligase SMURF2) activates (majority of sources) or inhibits Smad1 [DIP, HINT, HPRD, HuRI, IntAct, Lit-BM-17, SIGNOR, SPIKE, SignaLink3, Wang; PMID 20937913, 11016919, 11158580, 14701756, 33961781, 15231748, 32296183, 15221015, 22298955, 23331499]
Bmpr1b (Bone morphogenetic protein receptor type-1B) activates Smad1 [BEL-Large-Corpus, HPRD, PhosphoNetworks, PhosphoPoint, PhosphoSite, SIGNOR, SignaLink3, Wang, iPTMnet, phosphoELM; PMID 10085121, 9136927, 9335504, 9748228, 11792802, 15212693, 19620713, 23331499, 9766532]
Smad6 (SMAD family member 6) activates (majority of sources) or inhibits Smad1 [Cui2007, HPRD, KEGG, Lit-BM-17, SIGNOR, SignaLink3, Wang; PMID 11483516, 12857866, 9256479, 9436979, 18988627, 21071413, 23331499, 9335505]
Bmpr1a (Bone morphogenetic protein receptor type-1A) activates Smad1 [BEL-Large-Corpus, BioGRID, HINT, HPRD, KEGG, Kinexus, Lit-BM-17, PhosphoPoint, SIGNOR, SPIKE, Wang, iPTMnet; PMID 9136927, 24412244, 11438941, 11792802, 19620713, 16189514]
Stub1 (E3 ubiquitin-protein ligase CHIP) inhibits Smad1 [HINT, HPRD, Lit-BM-17, SIGNOR; PMID 14701756, 15708501, 21454478, 23344957, 15761153, 22298955]
Tgfbr1 (TGF-beta receptor type-1) activates Smad1 [BEL-Large-Corpus, HPRD, HPRD-phos, PhosphoPoint, PhosphoSite, Wang, iPTMnet, phosphoELM; PMID 10085121, 19651622, 9136927, 9748228, 9335504, 15212693]
Lemd3 inhibits Smad1 [HINT, HPRD, HuRI, IntAct, KEGG, Lit-BM-17, SPIKE; PMID 15489854, 30321401, 33961781, 15231748, 32296183]
Mapk1 (Mitogen-activated protein kinase 1) inhibits Smad1 [HINT, HPRD, HPRD-phos, KEGG, NCI-PID, PhosphoNetworks, PhosphoPoint, PhosphoSite, REACH, SIGNOR, iPTMnet, phosphoELM; PMID 17289590, 18045539, 19914168, 9335504, 19914161]
Acvrl1 (Activin receptor type-1-like) activates (majority of sources) or inhibits Smad1 [HINT, SignaLink3, Wang; PMID 19592636, 34157307, 23331499, 9748228]
Ep300 (Histone acetyltransferase p300) activates Smad1 [HPRD, NetPath, SIGNOR, Wang; PMID 10673036, 14500836, 12419246, 22298955]
Ctdsp1 (Carboxy-terminal domain RNA polymerase II polypeptide A small phosphatase 1) inhibits (majority of sources) or activates Smad1 [DEPOD, NCI-PID, SIGNOR, SignaLink3, Wang; PMID 16882717, 17085434, 23331499]
Ctdsp2 (Carboxy-terminal domain RNA polymerase II polypeptide A small phosphatase 2) inhibits (majority of sources) or activates Smad1 [DEPOD, NCI-PID, SIGNOR, SignaLink3, Wang; PMID 16882717, 17085434, 23331499]
Gsk3b (Glycogen synthase kinase-3 beta) activates (majority of sources) or inhibits Smad1 [Lit-BM-17, PhosphoSite, SIGNOR, SignaLink3, iPTMnet; PMID 18045539, 25241761, 23331499]
Mapk3 (Mitogen-activated protein kinase 3) activates (majority of sources) or inhibits Smad1 [NCI-PID, SIGNOR, SignaLink3; PMID 9335504, 10197981, 23331499]
Notch1 (Neurogenic locus notch homolog protein 1) activates Smad1 [Cui2007, NetPath, SignaLink3, Wang; PMID 14500836, 14597575, 23331499]
Yap1 (Transcriptional coactivator YAP1) activates Smad1 [HINT, Lit-BM-17, SIGNOR, SPIKE; PMID 19914168, 21685363, 23431053]
Atm (Serine-protein kinase ATM) activates Smad1 [PhosphoSite, REACH, SIGNOR, Sparser, iPTMnet; PMID 22588298, 23277204]
Cdk8 (Cyclin-dependent kinase 8) inhibits Smad1 [HPRD, PhosphoSite, SIGNOR, iPTMnet, phosphoELM; PMID 19914161, 19914168]
Cdk9 (Cyclin-dependent kinase 9) inhibits Smad1 [HPRD, PhosphoSite, SIGNOR, iPTMnet, phosphoELM; PMID 19914161, 19914168]
Ctdspl (CTD small phosphatase-like protein) inhibits Smad1 [DEPOD, NCI-PID, SIGNOR, Wang; PMID 16882717, 17085434]
Hipk2 (Homeodomain-interacting protein kinase 2) activates (majority of sources) or inhibits Smad1 [HPRD, PhosphoPoint, SignaLink3, Wang; PMID 12874272, 23331499]
Ppm1a (Protein phosphatase 1A) activates (majority of sources) or inhibits Smad1 [DEPOD, NCI-PID, SIGNOR, SignaLink3, Wang; PMID 16931515, 23331499]
Skil (Ski-like protein) inhibits Smad1 [HPRD, SIGNOR; PMID 12426322, 12419246]
Smad2 (SMAD family member 2) activates Smad1 [HINT, InnateDB, KEGG, Lit-BM-17; PMID 9111321, 18729074]
Bmp4 (Bone morphogenetic protein 4) activates Smad1 [Sparser, Wang; PMID 29780169]
Creb1 (Cyclic AMP-responsive element-binding protein 1) activates Smad1 [SPIKE; PMID 20864035]
Eif2ak4 (eIF-2-alpha kinase GCN2) acts on Smad1 [HPRD, PhosphoPoint; PMID 15761153]
Map3k7 (Mitogen-activated protein kinase kinase kinase 7) activates Smad1 [REACH, SIGNOR; PMID 19536134]
Map4k4 inhibits Smad1 [PhosphoSite, SIGNOR; PMID 21690388]
Mast4 (Microtubule-associated serine/threonine-protein kinase 4) acts on Smad1 [PhosphoPoint, SPIKE; PMID 15231748]
Mink1 inhibits Smad1 [PhosphoSite, SIGNOR, dbPTM, iPTMnet; PMID 21690388]
Pak1 acts on Smad1 [HPRD, PhosphoPoint; PMID 15761153]
Pdp1 ([Pyruvate dehydrogenase [acetyl-transferring]]-phosphatase 1, mitochondrial) inhibits Smad1 [DEPOD, SIGNOR; PMID 16510868]
Pdp2 ([Pyruvate dehydrogenase [acetyl-transferring]]-phosphatase 2, mitochondrial) inhibits Smad1 [DEPOD, SIGNOR; PMID 16510868]
Ppp2ca (Serine/threonine-protein phosphatase 2A catalytic subunit alpha isoform) acts on Smad1 [DEPOD; PMID 19339557]
Ppp2cb (Serine/threonine-protein phosphatase 2A catalytic subunit beta isoform) acts on Smad1 [DEPOD; PMID 19339557]
Ski inhibits Smad1 [SIGNOR; PMID 12419246]
Tgfb1i1 (Transforming growth factor beta-1-induced transcript 1 protein) inhibits Smad1 [SignaLink3; PMID 21996749]
Zranb2 (Zinc finger Ran-binding domain-containing protein 2) inhibits Smad1 [SignaLink3; PMID 22021003]
Signalling regulators without a cited paper, each activates Smad1: Acvr2a, Acvr2b, Amh, Bmp1, Bmp2, Bmp6, Bmp7, Bmpr2, Cav1, Csnk2b, Eng, Gdf2, Tgfb1, Tgfb2, Tgfb3, Tgfbr2 [Wang]; Amhr2 [KEGG, Wang]
Signalling regulators without a cited paper, each acts on Smad1: Cdk7 [HPRD, PhosphoSite, iPTMnet, phosphoELM]; Map2k3, Uhmk1 [PhosphoPoint]; Prkcd [iPTMnet]
Signalling regulators without a cited paper, each inhibits Smad1: Ephb2, Tmem53 [KEGG]; Ppp1ca [Wang]; Smad7, Smad9 [KEGG, Wang]
Ar (Androgen receptor) regulates transcription of Smad1 [HTRIdb; PMID 20610535]
Gata1 (Erythroid transcription factor) induces transcription of Smad1 [TRRUST, DoRothEA confidence D; PMID 22036566]
Tcf7l2 induces transcription of Smad1 [ExTRI, GEREDB, NTNU.Curated; PMID 20803090]
Dephosphorylation at Ser187 by Ctdsp2 [DEPOD, SIGNOR; PMID 16882717, 17085434]; Ctdsp1 [DEPOD, SIGNOR; PMID 16882717, 17085434]; Ctdspl [DEPOD, SIGNOR; PMID 16882717, 17085434]
Phosphorylation at Ser187 by Mapk1 [KEA, NCI-PID, PhosphoNetworks, PhosphoSite, REACH, SIGNOR, phosphoELM; PMID 9335504, 17289590, 19914161]; Ctdsp2 [NCI-PID, SIGNOR; PMID 17085434]; Ctdsp1 [NCI-PID, SIGNOR; PMID 17085434]; Cdk8 [PhosphoSite, SIGNOR, phosphoELM; PMID 19914161]; Ctdspl [NCI-PID, SIGNOR; PMID 17085434]; Cdk9 [PhosphoSite, SIGNOR, phosphoELM; PMID 19914161]; Med13 [SIGNOR; PMID 19914161]; Med12 [SIGNOR; PMID 19914161]; Ccnc [SIGNOR; PMID 19914161]
Dephosphorylation at Ser195 by Ctdsp2 [DEPOD, SIGNOR; PMID 16882717, 17085434]; Ctdsp1 [DEPOD, SIGNOR; PMID 16882717, 17085434]; Ctdspl [DEPOD, SIGNOR; PMID 16882717, 17085434]
Phosphorylation at Ser195 by Mapk1 [HPRD, KEA, NCI-PID, PhosphoNetworks, PhosphoSite, REACH, SIGNOR, phosphoELM; PMID 9335504, 17289590, 19914161, 19914168]; Cdk8 [HPRD, PhosphoSite, SIGNOR, phosphoELM; PMID 19914161, 19914168]; Cdk9 [HPRD, PhosphoSite, SIGNOR, phosphoELM; PMID 19914161, 19914168]; Med13 [SIGNOR; PMID 19914161, 19914168]; Med12 [SIGNOR; PMID 19914161, 19914168]; Ccnc [SIGNOR; PMID 19914161, 19914168]; Ctdsp2 [NCI-PID, SIGNOR; PMID 17085434]; Ctdsp1 [NCI-PID, SIGNOR; PMID 17085434]; Ctdspl [NCI-PID, SIGNOR; PMID 17085434]
Phosphorylation at Thr202 by Gsk3b [PhosphoSite]
Dephosphorylation at Ser206 by Ctdsp2 [DEPOD, SIGNOR; PMID 16882717, 17085434]; Ctdsp1 [DEPOD, SIGNOR; PMID 16882717, 17085434]; Ctdspl [DEPOD, SIGNOR; PMID 16882717, 17085434]
Phosphorylation at Ser206 by Mapk1 [HPRD, KEA, NCI-PID, PhosphoNetworks, PhosphoSite, REACH, SIGNOR, phosphoELM; PMID 9335504, 17289590, 19914161]; Ctdsp2 [NCI-PID, SIGNOR; PMID 17085434]; Ctdsp1 [NCI-PID, SIGNOR; PMID 17085434]; Cdk8 [HPRD, PhosphoSite, SIGNOR, phosphoELM; PMID 19914161]; Ctdspl [NCI-PID, SIGNOR; PMID 17085434]; Cdk9 [HPRD, PhosphoSite, SIGNOR, phosphoELM; PMID 19914161]; Med13 [SIGNOR; PMID 19914161]; Med12 [SIGNOR; PMID 19914161]; Ccnc [SIGNOR; PMID 19914161]; Cdk7 [HPRD, PhosphoSite, phosphoELM]
Dephosphorylation at Ser214 by Ctdsp2 [SIGNOR; PMID 17085434]; Ctdsp1 [SIGNOR; PMID 17085434]; Ctdspl [SIGNOR; PMID 17085434]
Phosphorylation at Ser214 by Mapk1 [HPRD, KEA, NCI-PID, PhosphoNetworks, PhosphoSite, REACH, SIGNOR, phosphoELM; PMID 9335504, 17289590, 19914161, 19914168]; Cdk8 [HPRD, PhosphoSite, SIGNOR, phosphoELM; PMID 19914161, 19914168]; Cdk9 [HPRD, PhosphoSite, SIGNOR, phosphoELM; PMID 19914161, 19914168]; Med13 [SIGNOR; PMID 19914161, 19914168]; Med12 [SIGNOR; PMID 19914161, 19914168]; Ccnc [SIGNOR; PMID 19914161, 19914168]; Ctdsp2 [NCI-PID, SIGNOR; PMID 17085434]; Ctdsp1 [NCI-PID, SIGNOR; PMID 17085434]; Ctdspl [NCI-PID, SIGNOR; PMID 17085434]
Phosphorylation at Ser239 by Atm [PhosphoSite, REACH, SIGNOR, Sparser; PMID 22588298, 23277204]
Phosphorylation at Thr322 by Mink1 [PhosphoSite, SIGNOR, dbPTM; PMID 21690388]; Map4k4 [PhosphoSite, SIGNOR; PMID 21690388]
Phosphorylation at Ser462 by Tgfbr1 [BEL-Large-Corpus, HPRD, KEA, PhosphoSite, phosphoELM; PMID 10085121, 9136927, 9748228, 9335504, 15212693]; Bmpr1b [HPRD, KEA, PhosphoSite, SIGNOR, phosphoELM; PMID 10085121, 9136927, 9335504, 9748228]; Acvr1 [HPRD, KEA, PhosphoSite, phosphoELM; PMID 10085121, 9136927, 9335504, 9748228]; Bmpr1a [KEA; PMID 9136927]
Phosphorylation at Ser463 by Acvr1 [BEL-Large-Corpus, HPRD, KEA, PhosphoSite, SIGNOR, phosphoELM; PMID 10085121, 19651622, 9136927, 9748228, 9335504, 11792802]; Tgfbr1 [HPRD, KEA, PhosphoSite, phosphoELM; PMID 10085121, 19651622, 9136927, 9748228, 9335504]; Bmpr1b [HPRD, KEA, PhosphoSite, SIGNOR, phosphoELM; PMID 10085121, 9136927, 9335504, 9748228]; Bmpr1a [KEA, SIGNOR; PMID 9136927]
Phosphorylation at Ser465 by Bmpr1b [BEL-Large-Corpus, HPRD, KEA, PhosphoSite, SIGNOR, phosphoELM; PMID 10085121, 9136927, 9335504, 9748228, 11792802, 15212693]; Tgfbr1 [BEL-Large-Corpus, HPRD, KEA, PhosphoSite, phosphoELM; PMID 10085121, 19651622, 9136927, 9748228, 9335504, 15212693]; Acvr1 [HPRD, KEA, PhosphoSite, SIGNOR, phosphoELM; PMID 10085121, 19651622, 9136927, 9748228]; Bmpr1a [BEL-Large-Corpus, KEA, SIGNOR; PMID 9136927, 11792802]
Binding partners, no direction known: Akr1b1 [HPRD, SPIKE; PMID 15231748, 16189514]; Ankrd27 [HPRD, SPIKE; PMID 15231748]; Ap2a2 [HPRD, SPIKE; PMID 15231748, 16189514]; Ar [HPRD, IntAct, Lit-BM-17, SPIKE; PMID 17183365, 23734213]; Chmp3 [HPRD, SPIKE; PMID 15231748, 16189514]; Dab2 [Cui2007, Wang]; Dusp9 [KEGG]; Ewsr1 [HPRD, SPIKE; PMID 15231748, 16713569]; Gm42906 [HPRD, SPIKE; PMID 15231748]; Gmeb1 [HPRD, SPIKE; PMID 15231748, 16189514]; Hbp1 [HPRD, SPIKE; PMID 15231748, 16713569]; Inpp4a [HPRD, SPIKE; PMID 15231748, 16189514]; Kat2b [Cui2007, HPRD, NetPath, SPIKE, Wang; PMID 14500836]; Kmt2b [HPRD, SPIKE; PMID 15231748]; Kmt2d [HPRD, SPIKE; PMID 15231748]; Mbd1 [HPRD, SPIKE; PMID 15231748, 16713569]; Med6 [HPRD, SPIKE; PMID 12167862]; Nedd4 [BioGRID, Lit-BM-17, SPIKE; PMID 21308777, 15231748]; Nedd9 [HPRD, Lit-BM-17, SPIKE; PMID 11118211, 15231748]; Neurog1 [HPRD, SPIKE; PMID 11239394, 16189514]; Notch2 [HPRD, SPIKE; PMID 15231748]; Notch3 [Cui2007, Wang]; Pias1 [HPRD, SPIKE; PMID 15231748]; Pias4 [HINT, HPRD, Lit-BM-17, SPIKE; PMID 12904571, 15231748, 16189514]; Pigq [HPRD, SPIKE; PMID 15231748, 16189514]; Psmb4 [BioGRID, HINT, HPRD, HuRI, IntAct, Lit-BM-17, SPIKE; PMID 11438941, 11571290, 12097147, 15231748, 32296183, 16189514]; Psmd1 [HPRD, SPIKE; PMID 15231748]; Psmd11 [HPRD, SPIKE; PMID 15231748]; Rfx1 [HPRD, SPIKE; PMID 15231748]; Rps27a [HINT, HPRD; PMID 11438941, 15761153]
Binding partners, no direction known: Sf3b1 [HPRD, SPIKE; PMID 15231748]; Smad1 [HINT, HPRD, IntAct, Lit-BM-17, NetPath; PMID 11016919, 11779505, 15246821, 9111321, 15231748, 14500836]; Smad3 [HINT, HPRD, InnateDB, Lit-BM-17; PMID 9111321, 15761153, 18729074]; Smad5 [HPRD, SPIKE, Wang; PMID 15231748, 16189514]; Smarce1 [HPRD, SPIKE; PMID 15231748]; Snrnp70 [HPRD, SPIKE; PMID 15231748]; Sox5 [HPRD, SPIKE; PMID 15231748]; Sqstm1 [HPRD, InnateDB; PMID 15761153]; Tob1 [HPRD, SPIKE; PMID 11163184, 16189514]; Ttf2 [HPRD, SPIKE; PMID 15231748]; Uba52 [HINT, HPRD; PMID 11438941, 15761153]; Xpc [HPRD, SPIKE; PMID 15231748]; Zbtb44 [HPRD, SPIKE; PMID 15231748, 16189514]; Zeb2 [HINT, HPRD, Lit-BM-17, SPIKE; PMID 10400677, 12714599, 15231748, 22365546]; Zfp512b [InnateDB, SPIKE; PMID 15231748]; Znf423 [HPRD, SPIKE; PMID 10660046, 16713569]; Znf76 [HPRD, SPIKE; PMID 15231748]; Znf8 [HINT, HPRD, InnateDB; PMID 12370310, 15231748]; Zscan4-ps1 [HPRD, SPIKE; PMID 15231748]; Zscan4-ps2 [HPRD, SPIKE; PMID 15231748]; Zscan4-ps3 [HPRD, SPIKE; PMID 15231748]; Zscan4b [HPRD, SPIKE; PMID 15231748]; Zscan4c [HPRD, SPIKE; PMID 15231748]; Zscan4d [HPRD, SPIKE; PMID 15231748]; Zscan4e [HPRD, SPIKE; PMID 15231748]; Zscan4f [HPRD, SPIKE; PMID 15231748]